Ubiquinone biosynthesis in Maritimibacter alkaliphilus HTCC2654

Class: Cofactor biosynthesis. Proteins placed by automatic annotation (unreviewed entries).

Member: 4-hydroxybenzoate polyprenyltransferase (EC 2.5.1.39). Genes: ubiA (RB2654_10259, A3VEV8)
  all-trans-octaprenyl diphosphate + 4-hydroxybenzoate = 4-hydroxy-3-(all-trans-octaprenyl)benzoate + diphosphate [RHEA:27782]
Member: 2-methoxy-6-polyprenyl-1,4-benzoquinol methylase (EC 2.1.1.201); demethylmenaquinone methyltransferase (EC 2.1.1.163). Genes: ubiE (RB2654_12914, A3VCB6)
  a 2-methoxy-6-(all-trans-polyprenyl)benzene-1,4-diol + S-adenosyl-L-methionine = a 5-methoxy-2-methyl-3-(all-trans-polyprenyl)benzene-1,4-diol + S-adenosyl-L-homocysteine + H(+) [RHEA:28286]
  a 2-demethylmenaquinol + S-adenosyl-L-methionine = a menaquinol + S-adenosyl-L-homocysteine + H(+) [RHEA:42640]
Member: 3-demethylubiquinol 3-O-methyltransferase (EC 2.1.1.64); 2-polyprenyl-6-hydroxyphenol methylase (EC 2.1.1.222). Genes: ubiG (RB2654_13409, A3VD44)
  a 3-demethylubiquinol + S-adenosyl-L-methionine = a ubiquinol + S-adenosyl-L-homocysteine + H(+) [RHEA:44380]
  a 3-(all-trans-polyprenyl)benzene-1,2-diol + S-adenosyl-L-methionine = a 2-methoxy-6-(all-trans-polyprenyl)phenol + S-adenosyl-L-homocysteine + H(+) [RHEA:31411]
Other members. Genes: RB2654_15631 (A3VCA2), RB2654_12919 (A3VCB7), RB2654_08277 (A3VHJ6)
